A KEGG organism pathway
Organism: Myroides profundi (Prokaryotes > Bacteria > Bacteroidota > Myroides)
Genes are placed on KEGG's reference pathway by orthology. The organism may not use every step.

Reaction sequence 1:
(1) D-Fructose 6-phosphate <=> D-Mannose 6-phosphate. D-Mannose 6-phosphate <=> D-Fructose 6-phosphate (R00772, EC 5.3.1.8). Catalysed by mannose-6-phosphate isomerase: MPR_2923.
(2) D-Mannose 6-phosphate <=> D-Mannose 1-phosphate (R01818, EC 5.4.2.8). Catalysed by phosphomannomutase: MPR_2513.
(3) D-Mannose 1-phosphate => GDP-mannose. GTP + D-Mannose 1-phosphate <=> Diphosphate + GDP-mannose (R00885, EC 2.7.7.13). Catalysed by mannose-1-phosphate guanylyltransferase: MPR_3199.

Further reactions:
- D-Fructose => D-Fructose 6-phosphate. ATP + D-Fructose <=> ADP + D-Fructose 6-phosphate (R00760, EC 2.7.1.4). Catalysed by fructokinase: MPR_0215.
- D-Fructose 6-phosphate => D-Fructose 1,6-bisphosphate. ATP + D-Fructose 6-phosphate <=> ADP + D-Fructose 1,6-bisphosphate (R00756, EC 2.7.1.11). Catalysed by 6-phosphofructokinase 1: MPR_1397.
- D-Fructose 1,6-bisphosphate => D-Fructose 6-phosphate. D-Fructose 1,6-bisphosphate + H2O <=> D-Fructose 6-phosphate + Orthophosphate (R00762, EC 3.1.3.11). Catalysed by fructose-1,6-bisphosphatase I: MPR_0199.
- D-Fructose 1,6-bisphosphate <=> D-Glyceraldehyde 3-phosphate. D-Fructose 1,6-bisphosphate <=> Glycerone phosphate + D-Glyceraldehyde 3-phosphate (R01068, EC 4.1.2.13). Catalysed by fructose-bisphosphate aldolase, class II: MPR_0629.
- D-Glyceraldehyde 3-phosphate <=> Glycerone phosphate (R01015, EC 5.3.1.1). Catalysed by triosephosphate isomerase (TIM): MPR_2604.
- D-Fructose 1-phosphate <=> Glycerone phosphate + D-Glyceraldehyde (R02568, EC 4.1.2.13). Catalysed by fructose-bisphosphate aldolase, class II: MPR_0629.
- D-Allose 6-phosphate <=> D-Allulose 6-phosphate (R09030, EC 5.3.1.6). Catalysed by ribose 5-phosphate isomerase B: MPR_0004.
- D-Mannitol 1-phosphate <=> Mannitol. D-Mannitol 1-phosphate + H2O <=> Mannitol + Orthophosphate (R02167, EC 3.1.3.22). Catalysed by mannitol-1-/sugar-/sorbitol-6-/2-deoxyglucose-6-phosphatase: MPR_0422.

Name of this pathway: Fructose and mannose metabolism - Myroides profundi
KEGG pathway mpw00051
Class: Metabolism > Carbohydrate metabolism

Modules complete in this genome:
- GDP-Man biosynthesis, Fru-6P => GDP-Man (M01000)
